Pathway: Galactose metabolism - Methylomonas denitrificans
KEGG pathway mdn00052
Organism: Methylomonas denitrificans (Prokaryotes > Bacteria > other Gammaproteobacteria > Methylomonas)
Genes are placed on KEGG's reference pathway by orthology. The organism may not use every step.
Class: Metabolism > Carbohydrate metabolism

UDP-Galf biosynthesis, UDP-Glc => UDP-Galf (module M01004, complete in this genome):
Step 1: UDP-glucose <=> UDP-alpha-D-galactose (R00291, EC 5.1.3.2). Catalysed by UDP-glucose 4-epimerase: JT25_014890, JT25_020435.
Step 2: UDP-alpha-D-galactose <=> UDP-alpha-D-galactofuranose (R00505, EC 5.4.99.9). Catalysed by UDP-galactopyranose mutase: JT25_019720.

Further reactions:
  alpha-D-Glucose <=> alpha-D-Glucose 6-phosphate. ATP + alpha-D-Glucose <=> ADP + alpha-D-Glucose 6-phosphate (R01786, EC 2.7.1.2). Catalysed by glucokinase: JT25_013250.
  D-Glucose 1-phosphate <=> alpha-D-Glucose 6-phosphate (R00959, EC 5.4.2.2). Catalysed by phosphoglucomutase: JT25_012065; phosphomannomutase / phosphoglucomutase: JT25_013415.

Modules complete in this genome:
  UDP-Galf biosynthesis, UDP-Glc => UDP-Galf (M01004)
